Glycine cleavage in Luteimonas chenhongjianii 100111

Genome GCF_002327105.1 (Gammaproteobacteria); 5 of 5 orthologous groups present.

- GcvP1, Glycine cleavage system protein P (pyridoxal-binding), N-terminal domain (COG0403; EC 1.4.4.2): CNR27_RS11835 (WP_096299033.1, 962 aa)
- GcvP2, Glycine cleavage system protein P (pyridoxal-binding), C-terminal domain (COG1003; EC 1.4.4.2): CNR27_RS11835 (WP_096299033.1, 962 aa)
- GcvT, Glycine cleavage system protein T (aminomethyltransferase) (COG0404; EC 2.1.2.10): CNR27_RS13720 (WP_096299634.1, 365 aa)
- GcvH, Glycine cleavage system protein H (lipoate-binding) (COG0509): CNR27_RS13715 (WP_096299632.1, 131 aa)
- Lpd, Dihydrolipoyl dehydrogenase (COG1249; EC 1.8.1.4): CNR27_RS00505 (WP_096296450.1, 610 aa), CNR27_RS06625 (WP_245815771.1, 463 aa), CNR27_RS10145 (WP_096298468.1, 478 aa)
